# Amino acid metabolism > degradation > gamma-aminobutyrate (GABA) > succinate formation

Organism: Populus trichocarpa
Source: MapMan bin assignment (PLAZA 5.0)

Amino acid metabolism > degradation > gamma-aminobutyrate (GABA) > succinate formation > NAD-dependent succinic semialdehyde dehydrogenase (1):
LOC7481606

Identifier: 4.2.2.2
Parent bin: Amino acid metabolism > degradation > gamma-aminobutyrate (GABA)
Child terms with annotated genes: Amino acid metabolism > degradation > gamma-aminobutyrate (GABA) > succinate formation > NAD-dependent succinic semialdehyde dehydrogenase (1)
